Organism: Prunus yedoensis var. nudiflora. Proteins placed by automatic annotation (unreviewed entries).

Member: 9,9'-di-cis-zeta-carotene desaturase (EC 1.3.5.6). Genes: Pyn_34567 (A0A314YY04)
  9,9'-di-cis-zeta-carotene + 2 a quinone = 7,7',9,9'-tetra-cis-lycopene + 2 a quinol [RHEA:30955]
Member: prolycopene isomerase (EC 5.2.1.13). Genes: Pyn_33504 (A0A314UEP8), Pyn_06207 (A0A314UF20)
  7,7',9,9'-tetra-cis-lycopene = all-trans-lycopene [RHEA:30971]

Pathway: lycopene biosynthesis (carotenoid biosynthesis) in Prunus yedoensis var. nudiflora.
